Biotin biosynthesis in Thermanaerovibrio acidaminovorans DSM 6589

Genome GCF_000024905.1 (Synergistota); 6 of 8 orthologous groups present.

- UbiE, Ubiquinone/menaquinone biosynthesis C-methylase UbiE/MenG (COG2226): TACI_RS02500 (WP_012869251.1, 264 aa)
- BioF, 7-keto-8-aminopelargonate synthetase (COG0156; EC 2.3.1.47): TACI_RS08555 (WP_012870375.1, 393 aa)
  6-carboxyhexanoyl-[ACP] + L-alanine + H(+) = (8S)-8-amino-7-oxononanoate + holo-[ACP] + CO2
- BioA, Adenosylmethionine-8-amino-7-oxononanoate aminotransferase (COG0161; EC 2.6.1.62): TACI_RS01220 (WP_164925292.1, 446 aa)
  (8S)-8-amino-7-oxononanoate + S-adenosyl-L-methionine = S-adenosyl-4-methylsulfanyl-2-oxobutanoate + (7R,8S)-7,8-diammoniononanoate
- BioD, Dethiobiotin synthetase (COG0132; EC 6.3.3.3): TACI_RS01215 (WP_012868999.1, 230 aa)
  (7R,8S)-7,8-diammoniononanoate + CO2 + ATP = (4R,5S)-dethiobiotin + ADP + phosphate + 3 H(+)
- BioB, Biotin synthase (COG0502; EC 2.8.1.6): TACI_RS00705 (WP_012868900.1, 352 aa), TACI_RS01210 (WP_012868998.1, 319 aa)
  (4R,5S)-dethiobiotin + (sulfur carrier)-SH + 2 reduced [2Fe-2S]-[ferredoxin] + 2 S-adenosyl-L-methionine = (sulfur carrier)-H + biotin + 2 5'-deoxyadenosine + 2 L-methionine + 2 oxidized [2Fe-2S]-[ferredoxin]
- BirA2, Biotin-protein ligase (COG0340; EC 6.3.4.15): TACI_RS04105 (WP_012869560.1, 336 aa)
  biotin + L-lysyl-[protein] + ATP = N(6)-biotinyl-L-lysyl-[protein] + AMP + diphosphate + H(+)
Not found in this genome: CypX (COG2124), BioW (COG1424)
